4-hydroxyphenylacetate degradation in Burkholderia cenocepacia J2315

Class: Aromatic compound metabolism. Proteins placed by automatic annotation (unreviewed entries).

Other members. Genes: BCAM0638 (B4EL59)
